Nonribosomal peptide structures - Diaphorobacter sp. HDW4A
KEGG pathway dih01054
Organism: Diaphorobacter sp. HDW4A (Prokaryotes > Bacteria > Betaproteobacteria > Diaphorobacter)
The steps and any description are KEGG's general ones. This genome's genes are matched to them by orthology.
Class: Metabolism > Metabolism of terpenoids and polyketides

Genes
- G7047_23315: aspartate/glutamate racemase family protein [K01779; EC 5.1.1.13]
